# Base excision repair - Brevibacillus brevis
KEGG pathway bbe03410
Organism: Brevibacillus brevis (Prokaryotes > Bacteria > Bacilli > Brevibacillus)
Derived from the reference map by orthology, which does not show that the pathway is active here.
Class: Genetic Information Processing > Replication and repair

Base excision repair (BER) is the predominant DNA damage repair pathway for the processing of small base lesions, derived from oxidation and alkylation damages. BER is normally defined as DNA repair initiated by lesion-specific DNA glycosylases and completed by either of the two sub-pathways: short-patch BER where only one nucleotide is replaced and long-patch BER where 2-13 nucleotides are replaced. Each sub-pathway of BER relies on the formation of protein complexes that assemble at the site of the DNA lesion and facilitate repair in a coordinated fashion. This process of complex formation appears to provide an increase in specificity and efficiency to the BER pathway, thereby facilitating the maintenance of genome integrity by preventing the accumulation of highly toxic repair intermediates.

## Genes
* nth (BBR47_10660): endonuclease III [K10773; EC 3.2.2.-, 4.2.99.18]
* ung (BBR47_55370): uracil-DNA glycosylase [K03648; EC 3.2.2.27]
* BBR47_10260: probable A/G-specific adenine glycosylase [K03575; EC 3.2.2.31]
* mutM (BBR47_14060): formamidopyrimidine-DNA glycosylase [K10563; EC 3.2.2.23, 4.2.99.18]
* BBR47_55330: putative formamidopyrimidine-DNA glycosylase [K10563; EC 3.2.2.23, 4.2.99.18]
* alkA (BBR47_03210): DNA-3-methyladenine glycosylase II [K01247; EC 3.2.2.21]
* BBR47_09260: putative DNA-3-methyladenine glycosylase II [K01247; EC 3.2.2.21]
* BBR47_51070: DNA-3-methyladenine glycosylase I [K01246; EC 3.2.2.20]
* BBR47_22060: conserved hypothetical protein [K03649; EC 3.2.2.28]
* exoA (BBR47_03090): exodeoxyribonuclease [K01142; EC 3.1.11.2]
* nfo (BBR47_03200): endonuclease IV [K01151; EC 3.1.21.2]
* BBR47_21870: putative endonuclease IV [K01151; EC 3.1.21.2]
* polA (BBR47_14050): DNA polymerase I [K02335; EC 2.7.7.7]
* BBR47_18800: conserved hypothetical protein [K07462; EC 3.1.-.-]
* ligA (BBR47_06860): NAD-dependent DNA ligase [K01972; EC 6.5.1.2]
